One subsystem of EMBL GEMs Streptomyces autolyticus CGMCC0516, a genome-scale metabolic model of Streptomyces autolyticus CGMCC0516: 7 reactions and 14 genes.
The model file names no subsystems; reactions are grouped by the subsystem or pathway that their identifiers have in BiGG, VMH, KEGG or MetaCyc, so a group may be only a fragment of its pathway.

reaction | equation | compartment | EC | gene rule | PMID
Glutaminase | L-Glutamine + H2O → L-Glutamate + Ammonium | periplasm | 6.3.5.5 | WP_079259845.1 | -
Glutamine synthetase | ATP + L-Glutamate + Ammonium → ADP + L-Glutamine + H+ + Phosphate | cytosol | 6.3.1.2 | WP_069869265.1 and WP_069869298.1 and WP_069869670.1 and WP_079259926.1 | -
Glutaminase | L-Glutamine + H2O → L-Glutamate + Ammonium | cytosol | 6.3.5.5 | WP_069867808.1 or WP_069873152.1 or WP_079257073.1 or WP_079259792.1 or WP_079259845.1 | -
Glutamate Decarboxylase | L-Glutamate + H+ → 4-Aminobutanoate + CO2 | cytosol | 4.1.1.15 | WP_079258115.1 | -
Glutamate dehydrogenase  NAD | L-Glutamate + H2O + Nicotinamide adenine dinucleotide → 2-Oxoglutarate + H+ + Nicotinamide adenine dinucleotide - reduced + Ammonium | cytosol | 1.4.1.4 | WP_069863407.1 | -
Glutamate dehydrogenase (NADP) | L-Glutamate + H2O + Nicotinamide adenine dinucleotide phosphate ⇌ 2-Oxoglutarate + H+ + Nicotinamide adenine dinucleotide phosphate - reduced + Ammonium | cytosol | 1.4.1.4 | WP_079258178.1 | -
Glutamate synthase (NADPH) | 2-Oxoglutarate + L-Glutamine + H+ + Nicotinamide adenine dinucleotide phosphate - reduced → 2 L-Glutamate + Nicotinamide adenine dinucleotide phosphate | cytosol | 1.4.1.13 | WP_079257251.1 and WP_079257252.1 | -

Subsystem: Glutamate metabolism